Sulfur amino acid metabolism

Organism: Schizosaccharomyces pombe
Source: Reactome R-SPO-1614635; GO: sulfur amino acid metabolic process (GO:0000096)

Inferred computationally, by protein orthology, from the curated human pathway; names of forms and residue numbers follow that pathway's proteins.

PMID: 16702333

Parent pathway: Amino acid and derivative metabolism
Sub-pathways:
- Cysteine formation from homocysteine
- Methionine salvage pathway
- Degradation of cysteine and homocysteine

Steps (the source gives no order):

1. MAT1A multimers transfer Ado from ATP to L-Met
Inputs: H2O + ATP + L-Met
Outputs: PPi + Pi + SAM
Compartment: cytosol
Catalyst: MAT1A multimers, methionine adenosyltransferase activity (EC 2.5.1.6)
Where:
  L-Met = L-methionine zwitterion
  SAM = S-adenosyl-L-methionine zwitterion
  MAT1A multimers = any of MAT1A:K+:2Mg2+ tetramer, MAT1A:K+:2Mg2+ dimer
  MAT1A:K+:2Mg2+ tetramer = complex of 4 MAT1A:K+:2Mg2+
  MAT1A:K+:2Mg2+ = complex of 2 Mg2+, K+, MAT1A (sam1)
  MAT1A:K+:2Mg2+ dimer = complex of 2 MAT1A:K+:2Mg2+
PMID: 9175157, 12163696
Leads on, in another pathway, to: SLC25A26 exchanges cytosolic AdoMet for mitochondrial AdoHcy (in Organic cation transport); S-Adenosyl methionine <=> Decarboxylated-Adenosyl methionine + CO2 (in Metabolism of polyamines); COMT transfer CH3 from AdoMet to 3,4DHBNZ (in Methylation)

2. AHCY:NAD+ tetramer hydrolyses AdoHcy
Inputs: H2O + SAH
Outputs: HCYS + Ade-Rib
Compartment: cytosol
Catalyst: AHCY:NAD+ tetramer, adenosylhomocysteinase activity (EC 3.13.2.1)
Where:
  SAH = S-adenosyl-L-homocysteine zwitterion
  HCYS = L-homocysteine zwitterion
  Ade-Rib = adenosine
  AHCY:NAD+ tetramer = complex of 4 AHCY:NAD+
  AHCY:NAD+ = complex of AHCY (pi047), NAD
PMID: 12590576, 9586999
Follows, from another pathway: COMT transfer CH3 from AdoMet to 3,4DHBNZ (in Methylation)
Leads on, in another pathway, to: Excess homocysteine yields homolanthionine and H2S (in Degradation of cysteine and homocysteine); Homocysteine is degraded to oxobutanoate and H2S (in Degradation of cysteine and homocysteine)

Genes (sub-pathways included) (8): SPAC16C9.02c, SPAC23A1.14c, adi1, mri1, pi047, sam1, tum1, utr4